A KEGG organism pathway
Organism: Xiphias gladius (swordfish) (Eukaryotes > Animals > Fishes > other Teleostei)
Genes are placed on KEGG's reference pathway by orthology. The organism may not use every step.

Genes:
* pikfyve (120801284): 1-phosphatidylinositol-3-phosphate 5-kinase [K00921; EC 2.7.1.150]
* lipf (120794032): gastric triacylglycerol lipase isoform X1 [K01052; EC 3.1.1.13]
* 120784150: palmitoyl-protein thioesterase [K01074; EC 3.1.2.22]
* ppt1 (120786077): palmitoyl-protein thioesterase [K01074; EC 3.1.2.22]
* ppt2b (120786358): palmitoyl-protein thioesterase [K01074; EC 3.1.2.22]
* nagpa (120784790): N-acetylglucosamine-1-phosphodiester alpha-N-acetylglucosaminidase [K01125; EC 3.1.4.45]
* galns (120788744): N-acetylgalactosamine-6-sulfatase [K01132; EC 3.1.6.4]
* arsa (120792668): arylsulfatase A [K01134; EC 3.1.6.8]
* arsb (120806123): arylsulfatase B [K01135; EC 3.1.6.12]
* ids (120785469): iduronate 2-sulfatase [K01136; EC 3.1.6.13]
* gnsa (120797913): N-acetylglucosamine-6-sulfatase [K01137; EC 3.1.6.14]
* gnsb (120806578): N-acetylglucosamine-6-sulfatase [K01137; EC 3.1.6.14]
* dnase2 (120783568): deoxyribonuclease II [K01158; EC 3.1.22.1]
* dnase2b (120790333): deoxyribonuclease II [K01158; EC 3.1.22.1]
* 120790334: deoxyribonuclease II [K01158; EC 3.1.22.1]
* neu1 (120786544): sialidase-1 [K01186; EC 3.2.1.18]
* gla (120785602): alpha-galactosidase [K01189; EC 3.2.1.22]
* manba (120795367): beta-mannosidase [K01192; EC 3.2.1.25]
* gusb (120802309): beta-glucuronidase [K01195; EC 3.2.1.31]
* hyal2b (120783132): hyaluronidase-2 isoform X1 [K01197; EC 3.2.1.35]
* hyal2a (120783278): hyaluronidase-2 [K01197; EC 3.2.1.35]
* hyal1 (120783445): hyaluronidase-1 [K01197; EC 3.2.1.35]
* 120793315: hyaluronidase-1-like [K01197; EC 3.2.1.35]
* hyal4 (120793452): hyaluronidase-4 [K01197; EC 3.2.1.35]
* hyal6 (120793457): hyaluronoglucosaminidase 6 [K01197; EC 3.2.1.35]
* 120793461: hyaluronidase-5-like [K01197; EC 3.2.1.35]
* 120803875: hyaluronidase PH-20-like [K01197; EC 3.2.1.35]
* hyal3 (120804171): hyaluronidase-3 [K01197; EC 3.2.1.35]
* si:dkey-72l14.3 (120804522): glyco_hydro_56 domain-containing protein [K01197; EC 3.2.1.35]
* gba1 (120783716): glucosylceramidase [K01201; EC 3.2.1.45]
* galcb (120795384): galactosylceramidase [K01202; EC 3.2.1.46]
* 120784719: alpha-N-acetylgalactosaminidase-like isoform X1 [K01204; EC 3.2.1.49]
* naglu (120794823): alpha-N-acetylglucosaminidase isoform X1 [K01205; EC 3.2.1.50]
* 120786848: tissue alpha-L-fucosidase-like [K01206; EC 3.2.1.51]
* fuca2 (120795394): plasma alpha-L-fucosidase [K01206; EC 3.2.1.51]
* idua (120805641): L-iduronidase [K01217; EC 3.2.1.76]
* ctsc (120792483): dipeptidyl peptidase 1 [K01275; EC 3.4.14.1]
* tpp1 (120795311): tripeptidyl-peptidase 1 [K01279; EC 3.4.14.9]
* ctsbb (120789083): cathepsin Bb [K01363; EC 3.4.22.1]
* ctsba (120796128): LOW QUALITY PROTEIN: cathepsin B [K01363; EC 3.4.22.1]
* cts12 (120791272): procathepsin L [K01365; EC 3.4.22.15]
* ctsl.1 (120795536): cathepsin L.1 [K01365; EC 3.4.22.15]
* ctsla (120805313): cathepsin La [K01365; EC 3.4.22.15]
* ctsh (120792665): pro-cathepsin H [K01366; EC 3.4.22.16]
* ctss2.1 (120784605): cathepsin S, ortholog2, tandem duplicate 1 isoform X1 [K01368; EC 3.4.22.27]
* ctss1 (120786191): cathepsin S, ortholog 1 [K01368; EC 3.4.22.27]
* 120786192: cathepsin S [K01368; EC 3.4.22.27]
* lgmn (120795796): legumain [K01369; EC 3.4.22.34]
* ctsk (120784603): cathepsin K [K01371; EC 3.4.22.38]
* ctsf (120785321): LOW QUALITY PROTEIN: cathepsin F [K01373; EC 3.4.22.41]
* ctso (120785082): cathepsin O isoform X1 [K01374; EC 3.4.22.42]
* ctsd (120791202): cathepsin D [K01379; EC 3.4.23.5]
* napsa (120806118): napsin-A isoform X1 [K01379; EC 3.4.23.5]
* nots (120802483): cathepsin E [K01382; EC 3.4.23.34]
* aga (120785502): N4-(beta-N-acetylglucosaminyl)-L-asparaginase [K01444; EC 3.5.1.26]
* sgsh (120800103): N-sulfoglucosamine sulfohydrolase [K01565; EC 3.10.1.1]
* atp6v1h (120799312): V-type H+-transporting ATPase subunit H [K02144]
* atp6v1ab (120789658): V-type H+-transporting ATPase subunit A [K02145; EC 7.1.2.2]
* 120803034: V-type H+-transporting ATPase subunit A [K02145; EC 7.1.2.2]
* atp6v1b2a (120796622): V-type proton ATPase subunit B, kidney isoform isoform X1 [K02147]
* atp6v1b2b (120806260): V-type proton ATPase subunit B, brain isoform isoform X1 [K02147]
* 120784724: V-type H+-transporting ATPase subunit C [K02148]
* atp6v1c1b (120785901): V-type H+-transporting ATPase subunit C [K02148]
* atp6v1c2 (120795432): V-type H+-transporting ATPase subunit C [K02148]
* atp6v1d (120789440): V-type H+-transporting ATPase subunit D [K02149]
* atp6v1e1a (120793047): V-type H+-transporting ATPase subunit E [K02150]
* atp6v1e1b (120803307): V-type H+-transporting ATPase subunit E [K02150]
* atp6v1f (120796838): V-type H+-transporting ATPase subunit F [K02151]
* atp6v1g1 (120806153): V-type H+-transporting ATPase subunit G [K02152]
* atp6v0e1 (120784938): V-type H+-transporting ATPase subunit e [K02153]
* atp6v0e2 (120800424): V-type H+-transporting ATPase subunit e [K02153]
* atp6v0a1a (120783298): V-type proton ATPase 116 kDa subunit a isoform X1 [K02154]
* tcirg1b (120784994): T cell immune regulator 1, ATPase H+ transporting V0 subunit a3b [K02154]
* atp6v0a1b (120794266): V-type proton ATPase 116 kDa subunit a [K02154]
* atp6v0a2b (120805242): V-type proton ATPase 116 kDa subunit a [K02154]
* atp6v0a2a (120806612): V-type proton ATPase 116 kDa subunit a2 isoform X1 [K02154]
* atp6v0ca (120788344): V-type H+-transporting ATPase 16kDa proteolipid subunit [K02155]
* atp6v0cb (120794065): V-type H+-transporting ATPase 16kDa proteolipid subunit [K02155]
* atp6v0b (120799384): V-type H+-transporting ATPase 21kDa proteolipid subunit [K03661]
* atp6ap1b (120803472): V-type H+-transporting ATPase S1 subunit [K03662]
* atp6ap1a (120804348): V-type H+-transporting ATPase S1 subunit [K03662]
* lamtor3 (120795707): ragulator complex protein LAMTOR3 [K04370]
* clta (120800204): clathrin light chain A isoform X1 [K04644]
* cltb (120785616): clathrin light chain B [K04645]
* 120791825: clathrin heavy chain 1-like isoform X1 [K04646]
* cltca (120802442): clathrin, heavy chain a (Hc) isoform X1 [K04646]
* cltcl1 (120804841): LOW QUALITY PROTEIN: clathrin heavy chain 1 [K04646]
* mcoln1b (120788260): mucolipin-1b [K04992]
* mcoln1a (120800872): mucolipin-1a isoform X1 [K04992]
* mcoln2 (120790487): mucolipin-2 [K04993]
* mcoln3b (120790572): mucolipin-3 isoform X1 [K04994]
* mcoln3a (120798980): mucolipin-3 [K04994]
* clcn7 (120788199): H(+)/Cl(-) exchange transporter 7 isoform X1 [K05016]
* tlr3 (120800753): toll-like receptor 3 [K05401]
* tlr7 (120801675): toll-like receptor 7 [K05404]
* tlr9 (120804034): toll-like receptor 7 [K05404]
* abca2 (120804915): ATP-binding cassette, subfamily A (ABC1), member 2 [K05642]
* abca5 (120793901): ATP-binding cassette, subfamily A (ABC1), member 5 [K05648]
* abcb9 (120805070): ATP-binding cassette, subfamily B (MDR/TAP), member 9 [K05656]
* pla2g15 (120792749): lysophospholipase III [K06129; EC 3.1.1.5]
* 120794677: CD63 antigen-like [K06497]
* cd63 (120803928): CD63 antigen [K06497]
* si:ch211-212k18.7 (120797167): macrosialin [K06501]
* lamp2 (120784970): lysosome-associated membrane glycoprotein 2 isoform X1 [K06528]
* lamp1a (120791655): lysosome-associated membrane glycoprotein 1a [K06528]
* lamp1b (120801826): lysosome-associated membrane glycoprotein 1b [K06528]
* cd164 (120789023): sialomucin core protein 24 isoform X1 [K06546]
* lamp3 (120791194): lysosome-associated membrane glycoprotein 3 isoform X1 [K06562]
* igf2r (120788843): cation-independent mannose-6-phosphate receptor isoform X1 [K06564]
* mtor (120803615): serine/threonine-protein kinase mTOR isoform X1 [K07203; EC 2.7.11.1]
* rptor (120799911): regulatory-associated protein of mTOR isoform X1 [K07204]
* 120782914: ras-related protein rab7 [K07897; EC 3.6.5.2]
* si:dkey-13a21.4 (120783329): ras-related protein rab7 [K07897; EC 3.6.5.2]
* 120807567: ras-related protein rab7-like [K07897; EC 3.6.5.2]
* arl8bb (120783275): ADP-ribosylation factor-like 8Bb [K07955]
* arl8ba (120783296): ADP-ribosylation factor-like protein 8B-A [K07955]
* 120803741: ADP-ribosylation factor-like protein 8 [K07955]
* slc2a6 (120806074): MFS transporter, SP family, solute carrier family 2 (facilitated glucose transporter), member 6 [K08144]
* gnptab (120799856): UDP-N-acetylglucosamine-lysosomal-enzyme [K08239; EC 2.7.8.17]
* mlst8 (120794307): target of rapamycin complex subunit lst8 [K08266]
* bloc1s4 (120785927): biogenesis of lysosome-related organelles complex 1 subunit 4 [K08366]
* stx17 (120783803): syntaxin-17 [K08491]
* snap29 (120804714): synaptosomal-associated protein 29 [K08509]
* 120805699: vesicle-associated membrane protein 8 [K08512]
* si:ch73-234b20.5 (120806181): vesicle-associated membrane protein 8 isoform X1 [K08512]
* vamp7 (120784923): vesicle-associated membrane protein 7 [K08515]
* 120784917: cathepsin X [K08568; EC 3.4.18.1]
* 120798493: cathepsin X [K08568; EC 3.4.18.1]
* ctsz (120807202): cathepsin Z [K08568; EC 3.4.18.1]
* tfe3b (120783378): transcription factor E3 [K09105]
* tfe3a (120803410): transcription factor E3 [K09105]
* mitfb (120803723): microphthalmia-associated transcription factor [K09455]
* mitfa (120807295): microphthalmia-associated transcription factor [K09455]
* gnptg (120794190): N-acetylglucosamine-1-phosphate transferase, gamma subunit [K10087]
* m6pr (120784117): cation-dependent mannose-6-phosphate receptor [K10089]
* 120801539: toll-like receptor 8 [K10170]
* si:dkey-192p21.6 (120796814): heparan-alpha-glucosaminide N-acetyltransferase [K10532; EC 2.3.1.78]
* hgsnat (120799977): heparan-alpha-glucosaminide N-acetyltransferase [K10532; EC 2.3.1.78]
* telo2 (120794824): telomere length regulation protein TEL2 homolog isoform X1 [K11137]
* ap2a1 (120783696): AP-2 complex subunit alpha-2 [K11824]
* 120795182: AP-2 complex subunit alpha-2 isoform X1 [K11824]
* ap2b1 (120802563): AP-2 complex subunit beta-1 [K11825]
* ap2m1b (120791934): AP-2 complex subunit mu-1 [K11826]
* 120799121: AP-2 complex subunit mu-1 [K11826]
* ap2s1 (120791787): AP-2 complex subunit sigma-1 [K11827]
* si:ch1073-513e17.1 (120786152): MFS transporter, ACS family, solute carrier family 17 (sodium-dependent inorganic phosphate cotransporter), member 5 [K12301]
* slc17a5 (120796569): MFS transporter, ACS family, solute carrier family 17 (sodium-dependent inorganic phosphate cotransporter), member 5 [K12301]
* entpd4 (120805129): ectonucleoside triphosphate diphosphohydrolase 4 isoform X1 [K12305; EC 3.6.1.6]
* mfsd8l1 (120791337): MFS transporter, DHA1 family, ceroid-lipofuscinosis neuronal protein 7 [K12307]
* mfsd8 (120797034): MFS transporter, DHA1 family, ceroid-lipofuscinosis neuronal protein 7 [K12307]
* mfsd8l2 (120799297): MFS transporter, DHA1 family, ceroid-lipofuscinosis neuronal protein 7 [K12307]
* glb1 (120800955): beta-galactosidase isoform X1 [K12309; EC 3.2.1.23]
* ctbs (120791350): di-N-acetylchitobiase [K12310; EC 3.2.1.-]
* man2b1 (120799945): lysosomal alpha-mannosidase [K12311; EC 3.2.1.24]
* gaa (120788392): lysosomal alpha-glucosidase isoform X1 [K12316; EC 3.2.1.20]
* gaa2 (120800413): lysosomal alpha-glucosidase [K12316; EC 3.2.1.20]
* asah1b (120800266): acid ceramidase [K12348; EC 3.5.1.23]
* smpd1 (120802411): sphingomyelin phosphodiesterase [K12350; EC 3.1.4.12]
* cln6b (120793091): ceroid-lipofuscinosis neuronal protein 6 [K12359]
* cln6a (120795141): ceroid-lipofuscinosis neuronal protein 6 [K12359]
* cln8 (120795020): ceroid-lipofuscinosis neuronal protein 8 [K12360]
* hexb (120806142): beta-hexosaminidase subunit beta isoform X1 [K12373; EC 3.2.1.52]
* psap (120796366): prosaposin isoform X1 [K12382]
* sftpbb (120805327): surfactant protein Bb [K12382]
* sftpba (120806008): prosaposin isoform X1 [K12382]
* gm2a (120785814): ganglioside GM2 activator [K12383]
* scarb2a (120805002): lysosome membrane protein 2 [K12384]
* 120806190: lysosome membrane protein 2 [K12384]
* scarb2c (120806643): lysosome membrane protein 2 [K12384]
* npc1 (120799099): Niemann-Pick C1 protein [K12385]
* ctns (120791163): cystinosin isoform X1 [K12386]
* 120784331: lysosomal-associated transmembrane protein [K12387]
* laptm4b (120786958): lysosomal-associated transmembrane protein [K12387]
* laptm4a (120789220): lysosomal-associated transmembrane protein [K12387]
* 120783042: sortilin [K12388]
* si:dkey-159a18.1 (120797117): sortilin [K12388]
* sort1b (120803842): sortilin [K12388]
* cln3 (120788250): battenin [K12389]
* cln5 (120801547): ceroid-lipofuscinosis neuronal protein 5 [K12390]
* ap1g1 (120796804): AP-1 complex subunit gamma-1 [K12391]
* ap1g2 (120798744): AP-1 complex subunit gamma-1 [K12391]
* ap1b1 (120805260): AP-1 complex subunit beta-1 [K12392]
* ap1m3 (120790870): AP-1 complex subunit mu [K12393]
* ap1m1 (120799369): AP-1 complex subunit mu [K12393]
* ap1m2 (120799683): AP-1 complex subunit mu [K12393]
* ap1s3a (120791531): AP-1 complex subunit sigma-3 [K12395]
* ap3d1 (120790374): AP-3 complex subunit delta [K12396]
* 120793187: AP-3 complex subunit beta [K12397]
* ap3b1a (120806365): AP-3 complex subunit beta [K12397]
* 120796694: AP-3 complex subunit mu [K12398]
* ap3m2 (120805652): AP-3 complex subunit mu [K12398]
* ap3s2 (120788322): AP-3 complex subunit sigma [K12399]
* ap3s1 (120805808): AP-3 complex subunit sigma [K12399]
* ap4e1 (120793519): AP-4 complex subunit epsilon-1 [K12400]
* ap4b1 (120803651): AP-4 complex subunit beta-1 [K12401]
* ap4m1 (120802495): AP-4 complex subunit mu-1 [K12402]
* ap4s1 (120795916): AP-4 complex subunit sigma-1 [K12403]
* ctsa (120783358): lysosomal protective protein isoform X1 [K13289; EC 3.4.16.5]
* si:ch211-122f10.4 (120804373): cathepsin A-like isoform X1 [K13289; EC 3.4.16.5]
* 120794914: Niemann-Pick C2 protein [K13443]
* sumf1 (120807465): formylglycine-generating enzyme [K13444; EC 1.8.3.7]
* tpcn2 (120790028): two pore calcium channel protein 2 isoform X1 [K14077]
* slc36a1 (120785105): solute carrier family 36 (proton-coupled amino acid transporter) [K14209]
* acp5a (120800265): tartrate-resistant acid phosphatase type 5 [K14379; EC 3.1.3.2]
* acp2 (120798251): lysosomal acid phosphatase [K14410; EC 3.1.3.2]
* slc15a4 (120804802): solute carrier family 15 (peptide/histidine transporter), member 3/4 [K14638]
* slc38a9 (120806491): solute carrier family 38 (sodium-coupled neutral amino acid transporter), member 9 [K14995]
* tfeb (120807457): transcription factor EB [K15590]
* akt1s1 (120787846): uncharacterized protein akt1s1 [K16184]
* rraga (120803107): ras-related GTP-binding protein A [K16185]
* rragca (120784181): ras-related GTP binding Ca [K16186]
* rragcb (120786076): ras-related GTP binding Cb [K16186]
* rragd (120795299): ras-related GTP-binding protein D isoform X1 [K16186]
* lamtor5 (120803396): ragulator complex protein LAMTOR5 [K16344]
* bloc1s2 (120790912): biogenesis of lysosome-related organelles complex 1 subunit 2 [K16750]
* tpcn1 (120805107): two pore calcium channel protein 1 [K16896]
* vps26b (120791630): vacuolar protein sorting-associated protein 26A/B [K18466]
* vps26a (120794663): vacuolar protein sorting-associated protein 26A/B [K18466]
* vps26bl (120802519): vacuolar protein sorting-associated protein 26A/B [K18466]
* vps29 (120795075): vacuolar protein sorting-associated protein 29 [K18467]
* vps35 (120800864): vacuolar protein sorting-associated protein 35 [K18468]
* ap5b1 (120783128): AP-5 complex subunit beta-1 [K19022]
* ap5m1 (120795161): AP-5 complex subunit mu-1 isoform X1 [K19023]
* ap5s1 (120795285): AP-5 complex subunit sigma-1 [K19024]
* ap5z1 (120785423): LOW QUALITY PROTEIN: AP-5 complex subunit zeta-1 [K19025]
* spg11 (120793087): spatacsin [K19026]
* zfyve26 (120795185): zinc finger FYVE domain-containing protein 26 isoform X1 [K19027]
* 120799886: lipopolysaccharide-induced tumor necrosis factor-alpha factor homolog [K19363]
* si:dkeyp-75b4.8 (120800894): lipopolysaccharide-induced tumor necrosis factor-alpha factor [K19363]
* 120806623: lipopolysaccharide-induced tumor necrosis factor-alpha factor homolog [K19363]
* vps13c (120790525): vacuolar protein sorting-associated protein 13A/C [K19525]
* vps13a (120805324): vacuolar protein sorting-associated protein 13A/C [K19525]
* snapin (120786356): SNARE-associated protein Snapin [K20002]
* osbpl1a (120791183): oxysterol-binding protein-related protein 1 isoform X1 [K20174]
* vps11 (120803106): vacuolar protein sorting-associated protein 11 homolog [K20179]
* vps16 (120787454): vacuolar protein sorting-associated protein 16 homolog isoform X1 [K20180]
* vps18 (120789247): vacuolar protein sorting-associated protein 18 homolog [K20181]
* vps33a (120805788): vacuolar protein sorting-associated protein 33A [K20182]
* vps39 (120795515): vam6/Vps39-like protein isoform X1 [K20183]
* vps41 (120790076): vacuolar protein sorting-associated protein 41 homolog isoform X1 [K20184]
* bloc1s1 (120807023): biogenesis of lysosome-related organelles complex 1 subunit 1 [K20185]
* bloc1s5 (120789592): biogenesis of lysosome-related organelles complex 1 subunit 5 [K20187]
* bloc1s6 (120789706): biogenesis of lysosome-related organelles complex 1 subunit 6 [K20188]
* dtnbp1a (120783937): dysbindin [K20189]
* dtnbp1b (120786427): dysbindin [K20189]
* lamtor1 (120792186): ragulator complex protein LAMTOR1 [K20397]
* lamtor2 (120783697): ragulator complex protein LAMTOR2 [K20398]
* lamtor4 (120796843): ragulator complex protein LAMTOR4 [K20399]
* si:dkeyp-97e7.9 (120783177): DEP domain-containing mTOR-interacting protein [K20402]
* deptor (120783885): DEP domain-containing mTOR-interacting protein isoform X1 [K20402]
* tti1 (120803839): TELO2-interacting protein 1 homolog isoform X1 [K20403]
* 120783550: oxysterol-binding protein-related protein 3/6/7 [K20463]
* osbpl3b (120784607): oxysterol-binding protein-related protein 3/6/7 [K20463]
* 120786222: oxysterol-binding protein-related protein 3/6/7 [K20463]
* osbpl7 (120794879): oxysterol-binding protein-related protein 3/6/7 [K20463]
* osbpl6 (120801265): oxysterol-binding protein-related protein 3/6/7 [K20463]
* kxd1 (120793152): KxDL motif-containing protein 1 [K20818]
* borcs5 (120793184): BLOC-1 related complex subunit 5 [K20819]
* borcs6 (120804143): BLOC-1 related complex subunit 6 [K20820]
* borcs7 (120796822): BLOC-1 related complex subunit 7 [K20821]
* borcs8 (120790514): BLOC-1 related complex subunit 8 [K20822]
* fig4a (120788973): phosphatidylinositol 3,5-bisphosphate 5-phosphatase [K22913; EC 3.1.3.-]
* plekhm1 (120794582): pleckstrin homology domain-containing family M member 1 isoform X1 [K23282]
* ostm1 (120788584): osteopetrosis-associated transmembrane protein 1 [K23863]
* dmxl2 (120788555): rabconnectin-3a [K24155]
* 120805842: rabconnectin-3a [K24155]
* rogdi (120805305): protein rogdi [K24628]
* 120806163: rabconnectin-3b [K24738]
* tmem175 (120805595): TMEM175 potassium channel family protein [K24915]
* ncoa7b (120789182): nuclear receptor coactivator 7 [K25442]
* si:ch211-15d5.11 (120795963): nuclear receptor coactivator 7 [K25442]
* lyset (120788826): lysosomal enzyme trafficking factor [K26747]
* gpr155b (120796214): lysosomal cholesterol signaling protein [K28455]
* gpr155a (120801400): lysosomal cholesterol signaling protein [K28455]

The pathway described above: Lysosome - Xiphias gladius (swordfish)
KEGG pathway xgl04142
Class: Cellular Processes > Transport and catabolism
